Glycine, serine, alanine, and threonine metabolism in Lachnospiraceae nov ERR1022398
Subsystem of AGORA2 Lachnospiraceae nov ERR1022398, a genome-scale metabolic model of Lachnospiraceae nov ERR1022398, version 2.01. It holds 11 reactions and 11 genes.
Reactions are grouped by the subsystem they have in other AGORA2 strains.

reaction | equation | compartment | EC | gene rule | PMID
aspartate kinase, irreversible | L-aspartate + ATP → 4-Phospho-L-aspartate + ADP | cytoplasm | - | ERR1022398.contigs.RAST.CDS.106 | -
aspartate-semialdehyde dehydrogenase | L-Aspartate 4-semialdehyde + NADP+ + phosphate ⇌ 4-Phospho-L-aspartate + H+ + NADPH | cytoplasm | 1.2.1.11 | ERR1022398.contigs.RAST.CDS.488 | -
Glycine Hydroxymethyltransferase, Reversible | L-serine + 5,6,7,8-Tetrahydrofolate ⇌ Glycine + H2O + 5,10-Methylenetetrahydrofolate | cytoplasm | 2.1.2.1 | ERR1022398.contigs.RAST.CDS.3234 | -
homoserine dehydrogenase (NADH) | L-homoserine + NAD+ ⇌ L-Aspartate 4-semialdehyde + H+ + NADH | cytoplasm | 1.1.1.3 | ERR1022398.contigs.RAST.CDS.107 or ERR1022398.contigs.RAST.CDS.2202 | -
homoserine dehydrogenase (NADPH) | L-homoserine + NADP+ ⇌ L-Aspartate 4-semialdehyde + H+ + NADPH | cytoplasm | 1.1.1.3 | ERR1022398.contigs.RAST.CDS.107 or ERR1022398.contigs.RAST.CDS.2202 | -
homoserine kinase | ATP + L-homoserine → ADP + H+ + O-phosphonato-L-homoserine(2-) | cytoplasm | 2.7.1.39 | ERR1022398.contigs.RAST.CDS.586 | -
Threonine Synthase | H2O + O-phosphonato-L-homoserine(2-) → phosphate + L-threonine | cytoplasm | 4.2.3.1 | ERR1022398.contigs.RAST.CDS.1800 | -
Threonine aldolase | L-threonine → Acetaldehyde + Glycine | cytoplasm | - | ERR1022398.contigs.RAST.CDS.2289 | -
L-Threonine Deaminase | L-threonine → 2-Oxobutanoate + Ammonium | cytoplasm | 4.3.1.19 | ERR1022398.contigs.RAST.CDS.1251 | -
3-Phospho-D-glycerateNAD+ 2-oxidoreductase | 3-Phospho-D-glycerate + NAD+ ⇌ 3-phosphonatooxypyruvate(3-) + H+ + NADH | cytoplasm | 1.1.1.95 | ERR1022398.contigs.RAST.CDS.489 | -
Phosphoserine Transaminase | 3-phosphonatooxypyruvate(3-) + L-glutamate → 2-Oxoglutarate + O-Phospho-L-serine | cytoplasm | 2.6.1.52 | ERR1022398.contigs.RAST.CDS.2042 | -

Genes: ERR1022398.contigs.RAST.CDS.488, ERR1022398.contigs.RAST.CDS.106, ERR1022398.contigs.RAST.CDS.3234, ERR1022398.contigs.RAST.CDS.107, ERR1022398.contigs.RAST.CDS.2202, ERR1022398.contigs.RAST.CDS.586, ERR1022398.contigs.RAST.CDS.489, ERR1022398.contigs.RAST.CDS.2042, ERR1022398.contigs.RAST.CDS.2289, ERR1022398.contigs.RAST.CDS.1251, ERR1022398.contigs.RAST.CDS.1800